Organism: Aurantiacibacter gangjinensis JCM 15420, genome GCF_001886695.1 (Alphaproteobacteria); 4 of 24 orthologous groups of one pathway present.

- CysG, Uroporphyrinogen-III C-methyltransferase (COG0007; EC 2.1.1.107): BMF35_RS00775 (WP_047006280.1, 258 aa)
  uroporphyrinogen III + 2 S-adenosyl-L-methionine = precorrin-2 + 2 S-adenosyl-L-homocysteine + H(+)
- CobT2, Cobalamin biosynthesis cobaltochelatase CobT subunit (COG4547; EC 6.6.1.2): BMF35_RS11505 (WP_047006052.1, 608 aa)
  hydrogenobyrinate a,c-diamide + Co(2+) + ATP + H2O = cob(II)yrinate a,c diamide + ADP + phosphate + 5 H(+)
- PduO, Cob(II)alamin adenosyltransferase (COG2096; EC 2.5.1.17): BMF35_RS04305 (WP_047007051.1, 193 aa)
  (1) 2 cob(II)alamin + reduced [electron-transfer flavoprotein] + 2 ATP = 2 adenosylcob(III)alamin + 2 triphosphate + oxidized [electron-transfer flavoprotein] + 3 H(+). (2) 2 cob(II)yrinate a,c diamide + reduced [electron-transfer flavoprotein] + 2 ATP = 2 adenosylcob(III)yrinate a,c-diamide + 2 triphosphate + oxidized [electron-transfer flavoprotein] + 3 H(+)
- CobY, GTP:adenosylcobinamide-phosphate guanylyltransferase (COG2266; EC 2.7.7.62): BMF35_RS10195 (WP_047005847.1, 278 aa)
  adenosylcob(III)inamide phosphate + GTP + H(+) = adenosylcob(III)inamide-GDP + diphosphate
Not found in this genome: CobF (COG2243), CobJ (COG1010), CobM (COG2875), CobK (COG2099), CobL (COG2241), CobL (COG2242), CobH (COG2082), CobB (COG1797), CobN (COG1429), BtuR (COG2109), CobQ (COG1492), CbiB (COG1270), CobU (COG2087), CobS (COG0368), CbiK (COG4822), SirB (COG2138), CbiG (COG2073), CbiD (COG1903), CobT (COG2038), CbiZ (COG1865)

Pathway or system: Cobalamine/B12 biosynthesis.
